Organism: Chenopodium quinoa
Source: MapMan bin assignment (MapMan store resource 546)

Genes assigned to this bin (2):
- aur62001476-ra
- aur62009889-ra

MapMan bin: Protein translocation > nucleus > nucleocytoplasmic transport > nuclear transport receptor activities > export karyopherin (XPO3/XPOT)
Identifier: 23.5.2.1.9
Parent bin: Protein translocation > nucleus > nucleocytoplasmic transport > nuclear transport receptor activities
